Fatty acid biosynthesis in Psilocybe cyanescens

Class: Lipid metabolism. Proteins placed by automatic annotation (unreviewed entries).

Member: very-long-chain (3R)-3-hydroxyacyl-CoA dehydratase (EC 4.2.1.134). Genes: CVT25_012245 (A0A409XFL6)
  a very-long-chain (3R)-3-hydroxyacyl-CoA = a very-long-chain (2E)-enoyl-CoA + H2O [RHEA:45812]
Member: very-long-chain 3-oxoacyl-CoA reductase (EC 1.1.1.330). Genes: CVT25_014134 (A0A409XG24)
  a very-long-chain (3R)-3-hydroxyacyl-CoA + NADP(+) = a very-long-chain 3-oxoacyl-CoA + NADPH + H(+) [RHEA:48680]
